Chorismate Biosynthesis (PW410167)

Organism: Campylobacter gracilis RM3268
Category: Metabolic
Propagated by homology from PW000816

Summary:
Chorismate is an intermediate in tyrosine, phenylalanine and tryptophan synthesis and a precursor for folic acid, ubiquinone, enterochelin and menaquinone. Three enzymes catalyze the first step in chorismate biosynthesis. Synthesis may be reduced by feedback inhibition of tyrosine, phenylalanine and tryptophan to the enzymes. The biosynthesis of chorismate starts with D-Erythrose-4-phosphate getting transformed into 3-deoxy-D-arabino-heptulosonate-7-phosphate through a phospho-2-dehydro-3-deoxyheptonate aldolase. This is followed by a 3-dehydroquinate synthase converting the 3-deoxy-D-arabino-heptulosonate-7-phosphate into a 3-dehydroquinate which in turn is conveted to 3-dehydroshikimate through a 3-dehydroquinate dehydratase. At this point 3-dehydroshikimate can be turned into Shikimic acid through 2 different reactions involving Quinate/shikimate dehydrogenase and shikimate dehydrogenase 2. Shikimic acid is phosphorylated by Shikimate kinase 2 into shikimate 3-phosphate. Shikimate 3- phophate and a phosphoenolpyruvic acid are then joined through a 3-phosphoshikimate 1-carboxyvinyltransferase to produce a 5-enoylpyruvyl-shikimate 3-phosphate while releasing a phosphate. This in turn produces our final product Chorismate through a chorismate synthase.

Compounds and other labels in the diagram:
3-Dehydroquinate; 3-dehydroshikimate; 3-deoxy-D-arabino-heptulosonate-7-phosphate; 5-enolpyruvyl-shikimate 3-phosphate; Chorismate; D-Erythrose 4-phosphate; Disulfide ; NADP; NADPH; Phosphate; Phosphoenolpyruvic acid; Protein; Pyridine; Quinate; shikimate 3-phosphate; Shikimic acid

Reactions among these elements:
1. 3-deoxy-D-arabino-heptulosonate-7-phosphate => Phosphate + 3-Dehydroquinate; catalyst: 3-dehydroquinate synthase
2. 5-enolpyruvyl-shikimate 3-phosphate => Phosphate + Chorismate; catalyst: chorismate synthase